L-serine biosynthesis in Gardnerella greenwoodii

Class: Amino-acid biosynthesis. Proteins placed by automatic annotation (unreviewed entries).

Sub-pathway: L-serine from 3-phospho-D-glycerate
Step 3 of 3: phosphoserine phosphatase (EC 3.1.3.3). Genes: serB (CJ216_01540, A0A2N6RXH3)
  O-phospho-D-serine + H2O = D-serine + phosphate [RHEA:24873]
  O-phospho-L-serine + H2O = L-serine + phosphate [RHEA:21208]
